# Nutrient uptake > metal homeostasis > copper

Organism: Trochodendron aralioides
Source: MapMan bin assignment (PLAZA 5.0)

Nutrient uptake > metal homeostasis > copper > regulation (3):
TAR636G1411 TAR362G1250 TAR623G0359

Nutrient uptake > metal homeostasis > copper > uptake transport (10):
- TAR623G1403
- TAR369G0371
- TAR623G1015
- TAR623G0757
- TAR636G0760
- TAR633G1783
- TAR633G0979
- TAR667G0002
- TAR624G1083
- TAR623G1624

Identifier: 25.4.3
Parent bin: Nutrient uptake > metal homeostasis
Child terms with annotated genes: Nutrient uptake > metal homeostasis > copper > regulation (3); Nutrient uptake > metal homeostasis > copper > uptake transport (10)
